Cyanate Degradation (SMP0346053, PW351801)

Organism: Providencia stuartii ATCC 25827
Category: Metabolite Pathway / Metabolic
Propagated by homology from SMP0002111

Description
The cyanate degradation pathway begins with the transportation of cyanate into the cytosol through a cynX transporter. Once inside the cytosol cyanate reacts with hydrogen carbonate and a hydrogen ion through a cyanase resulting in the release of carbon dioxide and carbamate. Carbamate reacts spontaneously with hydrogen resulting in the release of ammonium and carbon dioxide. Carbon dioxide reacts with water through carbonic anhydrase resulting in the release of hydrogen ion and hydrogen carbonate.

Reactions among these elements
1. Carbon dioxide + Water => Hydrogen carbonate; catalysed by carbonic anhydrase

Compounds and other labels in the diagram
Ammonium; Carbamic acid; Carbon dioxide; Cyanate; Hydrogen carbonate; Hydrogen Ion; Protein; Water